free phenylpropanoid acid biosynthesis

Organism: Zea mays CML322
Source: MaizeGDB_E2P2_CML322 E2P2 pathway table (computationally predicted pathway/genome database)

Reaction steps:
1. H+ + 4-coumarate + NADPH + dioxygen => trans-caffeate + H2O + NADP+ (EC 1.14.14.96; RXN-1103)
   no enzyme is linked to this step in the database
2. S-adenosyl-L-methionine + trans-caffeate => H+ + ferulate + S-adenosyl-L-homocysteine (EC 2.1.1.68; RXN-1104)
   enzyme: caffeate O-methyltransferase, encoded by Zm00025ab178510
3. H+ + ferulate + NADPH + dioxygen => 5-hydroxyferulate + H2O + NADP+ (EC 1.14.14; RXN-1121)
   no enzyme is linked to this step in the database
4. S-adenosyl-L-methionine + 5-hydroxyferulate => H+ + sinapate + S-adenosyl-L-homocysteine (EC 2.1.1.68; RXN-3422)
   no enzyme is linked to this step in the database

Genes (1): Zm00025ab178510

Identifier: PWY-2181
Pathway class: Cinnamate Biosynthesis
Linked pathways: sinapate -> sinapate ester biosynthesis; trans-cinnamate -> phenylpropanoid biosynthesis -> phenylpropanoid biosynthesis, initial reactions; 4-coumarate -> phenylpropanoid biosynthesis, initial reactions -> flavonoid biosynthesis
Evidence in the reference record: experimental
References: PMID 15725058, 15472080, 14729911

Summary (from the reference record of this pathway):
The pathway depicted here is believed of less significance in planta. The formation of hydroxycinnamic acids, at least ferulic acid and sinapic acid has been demonstrated not to occur via the free phenylpropanoid acids (this pathway) but via the metabolic sequence described in the ferulate amd sinapate biosynthesis (ferulate and sinapate biosynthesis). However, the existence of this pathway cannot entirely ruled out since mutants defective in the key enzyme presumably generating ferulic acid and sinapic acid [PMID 14729911] still possess small amounts of corresponding hydroxycinnamic acid esters. The free phenylpropanoid acid biosynthesis pathway generates simple hydroxycinnamic acids, containing the characteristic C6C3 phenylpropane skeleton, as found in cinnamic acids (cinnamic acid, caffeic acid, sinapic acid) and their descendants in the lignin biosynthetic route, coumaryl alcohol, coniferyl alcohol, and sinapyl alcohol. Moreover, the phenylpropanoid pathway is the origin of more complex secondary compounds such as flavonoids, isoflavonoids and stilbenes, formed by condensation with phenylpropanoids and malonyl coenzyme A. More compound classes derived from phenylpropanoids include sinapate esters, condendsed tannins, anthocyanins, coumarins, and benzoic acids. Some phenylpropanoids such as lignins, hydroxycinnamic acids and flavonoids are ubiquitous distributed in higher plants whereas other classes, like the isoflavonoids and stilbenes have a more restricted distribution within the plant kingdom. The functions of phenylpropanoid vary as much as their structural composition. Phenylpropanoids serve as pigments, phytoalexins, phytoanticipins, UV protectants and signal molecules between plant and microbes, they can polymerize and fulfill functions of cell wall stability, provide structures for evapotranspiration (lignin) and protect plants against loss of water (cutin, suberin). It has been argued for a long time that the enzymes of the phenylpropanoid pathway are organized in one or more enzyme complexes. Phenylpropanoid metabolism is largly unique to plants, and although quite complex one of the best-studied pathways in plants. There is now evidence for the coordinated expression of genes and enzymes, channeling intermediates into a controlled metabolic flux which triggers the subsequent pathways in a concerted manner [PMID 15725058]. Dixon's group [PMID 15472080] could demonstrate the existence of a multi-enzyme complex for the coordinated action of phenylalanine ammonia lyase (PAL) and cinnamte-4-hydroxylase (C4H) controlling the flux of intermediates in the phenylpropanoid biosynthesis.
